# Protein export - Thermus scotoductus
KEGG pathway tsc03060
Organism: Thermus scotoductus (Prokaryotes > Bacteria > Deinococcota > Thermus)
Derived from the reference map by orthology, which does not show that the pathway is active here.
Class: Genetic Information Processing > Folding, sorting and degradation

[Genes]
- secY (TSC_c22240): preprotein translocase, subunit SecY [K03076]
- secE (TSC_c01760): preprotein translocase, subunit SecE [K03073]
- secG (TSC_c02830): preprotein translocase, subunit SecG [K03075]
- secD (TSC_c09130): bifunctional preprotein translocase, subunit SecD/SecF [K12257]
- TSC_c05680: 60 kDa inner membrane insertion protein [K03217]
- secA (TSC_c18140): preprotein translocase, subunit SecA [K03070; EC 7.4.2.8]
- ffh (TSC_c13900): signal recognition particle protein [K03106; EC 3.6.5.4]
- ftsY (TSC_c05620): signal recognition particle-docking protein FtsY [K03110]
- TSC_c10080: conserved domain protein [K03116]
- TSC_c11140: twin-arginine translocation protein, TatA/E family [K03116]
- TSC_c22890: conserved domain protein [K03116]
- tatC (TSC_c22880): twin arginine-targeting protein translocase TatC [K03118]
- lepB (TSC_c20530): signal peptidase I [K03100; EC 3.4.21.89]
- lspA (TSC_c24500): signal peptidase II [K03101; EC 3.4.23.36]
